MapMan bin: Vesicle trafficking > ER export trafficking > protein cargo receptor activities > P24 GPI-anchor protein cargo receptor complex > component p24-beta
Species: Arabidopsis thaliana
Database: MapMan bin assignment (PLAZA 5.0)
Identifier: 22.1.2.1.1
Parent bin: Vesicle trafficking > ER export trafficking > protein cargo receptor activities > P24 GPI-anchor protein cargo receptor complex

Genes assigned to this bin (2):
- AT3G22845 (emp24/gp25L/p24 family/GOLD family protein)
- p24beta2 (emp24/gp25L/p24 family/GOLD family protein)
